Gut microbiome atlas model msp_1737: Nicotinate and nicotinamide metabolism
Organism: Bacteroides stercorirosoris (metagenomic species pangenome msp_1737)
19 reactions.
The model file names no subsystems; reactions are grouped by the subsystem or pathway that their identifiers have in BiGG, VMH, KEGG or MetaCyc, so a group may be only a fragment of its pathway.

1. NAD+ phosphohydrolase, EC 3.6.1.22, 3.6.1.9
   H2O + NAD -> AMP + Nicotinamide ribonucleotide  (cytosol)

2. ATP:nicotinamide-nucleotide adenylyltransferase, EC 2.7.7.1, 2.7.7.18
   ATP + Nicotinamide ribonucleotide <-> NAD + PPi  (cytosol)

3. Nicotinamide-D-ribonucleotide amidohydrolase, EC 3.5.1.42
   H2O + Nicotinamide ribonucleotide -> NH3 + Nicotinate ribonucleotide  (cytosol)

4. Nicotinate D-ribonucleotide:pyrophosphate phosphoribosyltransferase, EC 2.4.2.11
   PPi + Nicotinate ribonucleotide <-> H+ + PRPP + Niacin  (cytosol)

5. Nicotinate-nucleotide:pyrophosphate phosphoribosyltransferase, EC 2.4.2.19
   CO2 + PPi + Nicotinate ribonucleotide <-> 2 H+ + PRPP + Quinolinate  (cytosol)

6. Nicotinate D-ribonucleoside:orthophosphate ribosyltransferase, EC 2.4.2.1
   Phosphate + Nicotinate D-ribonucleoside <-> Niacin + Ribose 1-phosphate  (cytosol)

7. N-Ribosylnicotinamide:orthophosphate ribosyltransferase, EC 2.4.2.1
   Phosphate + N-Ribosylnicotinamide <-> Nicotinamide + Ribose 1-phosphate  (cytosol)

8. Nicotinamide amidohydrolase, EC 3.5.1.19
   H2O + Nicotinamide -> NH3 + Niacin  (cytosol)

9. ATP:nicotinamide-nucleotide adenylyltransferase, EC 2.7.7.1, 2.7.7.18
   ATP + Nicotinate ribonucleotide <-> PPi + Deamido-NAD  (cytosol)

10. Deamino-NAD+:ammonia ligase (AMP-forming), EC 6.3.1.5
   ATP + NH3 + Deamido-NAD -> NAD + PPi + AMP  (cytosol)

11. Deamido-NAD+:L-glutamine amido-ligase (AMP-forming), EC 6.3.5.1
   H2O + ATP + L-Glutamine + Deamido-NAD -> NAD + PPi + AMP + L-Glutamate  (cytosol)

12. Deamino-NAD+ nucleotidohydrolase, EC 3.6.1.9, 3.6.1.22
   H2O + Deamido-NAD -> AMP + Nicotinate ribonucleotide  (cytosol)

13. Nicotinate D-ribonucleotide phosphohydrolase, EC 3.1.3.5
   H2O + Nicotinate ribonucleotide -> Phosphate + H+ + Nicotinate D-ribonucleoside  (cytosol)

14. Nicotinamide ribonucleotide phosphohydrolase, EC 3.1.3.5
   H2O + Nicotinamide ribonucleotide -> Phosphate + H+ + N-Ribosylnicotinamide  (cytosol)

15. ATP:NAD+ 2'-phosphotransferase, EC 2.7.1.23
   ATP + NAD -> NADP + ADP  (cytosol)

16. NADPH:NAD+ oxidoreductase (B-specific), EC 1.6.1.1, 1.6.1.2
   NAD + NADPH <-> NADH + NADP  (cytosol)

17. L-aspartate oxidase, EC 1.4.3.16
   O2 + L-Aspartate -> H2O2 + H+ + Iminoaspartate  (cytosol)

18. quinolinate synthase, EC 2.5.1.72
   Glycerone-phosphate + Iminoaspartate -> 2 H2O + Phosphate + H+ + Quinolinate  (cytosol)

19. nicotinate:NADP+ 6-oxidoreductase (hydroxylating), EC 1.17.1.5
   NADPH + H+ + 6-Hydroxynicotinate -> H2O + NADP + Niacin  (cytosol)